L-isoleucine biosynthesis in Jeotgalibaca ciconiae

Class: Amino-acid biosynthesis. Proteins placed by automatic annotation (unreviewed entries).

Sub-pathway: L-isoleucine from 2-oxobutanoate
Step 1 of 4: acetolactate synthase (EC 2.2.1.6). Genes: ilvN (EJN90_12470, A0A3S9HDD2), ilvB (EJN90_12465, A0A3S9HDI0)
  2 pyruvate + H(+) = (2S)-2-acetolactate + CO2 [RHEA:25249]
Step 2 of 4: ketol-acid reductoisomerase (NADP(+)) (EC 1.1.1.86); ketol-acid reductoisomerase [NAD(P)(+)] (EC 1.1.1.383). Genes: ilvC (EJN90_12475, A0A3Q9BM42)
  (2R)-2,3-dihydroxy-3-methylbutanoate + NADP(+) = (2S)-2-acetolactate + NADPH + H(+) [RHEA:22068]
  (2R,3R)-2,3-dihydroxy-3-methylpentanoate + NADP(+) = (S)-2-ethyl-2-hydroxy-3-oxobutanoate + NADPH + H(+) [RHEA:13493]
Step 3 of 4: dihydroxy-acid dehydratase (EC 4.2.1.9). Genes: ilvD (EJN90_12460, A0A3Q9BLS7)
  (2R,3R)-2,3-dihydroxy-3-methylpentanoate = (S)-3-methyl-2-oxopentanoate + H2O [RHEA:27694]
  (2R)-2,3-dihydroxy-3-methylbutanoate = 3-methyl-2-oxobutanoate + H2O [RHEA:24809]
Step 4 of 4: branched-chain-amino-acid transaminase (EC 2.6.1.42). Genes: EJN90_00265 (A0A3Q9BNE3)
  L-isoleucine + 2-oxoglutarate = (S)-3-methyl-2-oxopentanoate + L-glutamate [RHEA:24801]
  L-valine + 2-oxoglutarate = 3-methyl-2-oxobutanoate + L-glutamate [RHEA:24813]
  L-leucine + 2-oxoglutarate = 4-methyl-2-oxopentanoate + L-glutamate [RHEA:18321]
